IL2 signaling
Rattus norvegicus pathway, WikiPathways WP49
This pathway was inferred from Homo sapiens pathway WP49.gpml (WP49_r141561) with a 98.0% conversion rate.
Classified as: Interleukin mediated signaling pathway; interleukin-2 signaling pathway

IL-2 is a multifunctional cytokine with pleiotropic effects on several cells of the immune system. IL-2 was originally discovered as a T cell growth factor, but it was also found to have actions related to B cell proliferation, and cytolytic activity of natural killer cells. IL-2 also activates lymphokine activated killer cells. In contrast to its proliferative effects, IL-2 also has potent activity in a process known as activation-induced cell death. More recently, IL-2 was shown to promote tolerance through its effects on regulatory T cell development. IL-2 clinically has anti-cancer effects as well as utility in supporting T cell numbers in HIV/AIDS. There are three classes of IL-2 receptors, binding IL-2 with low, intermediate, or high-affinity. The low affinity receptor (IL-2Rα alone) is not functional; signaling by IL-2 involves either the high affinity hetero-trimeric receptor containing IL-2Rα, IL-2Rβ and the common cytokine receptor gamma chain (originally named IL-2Rγ and now generally denoted as γc) or the intermediate affinity heterodimeric receptor composed of IL-2Rβ and γc. IL-2 stimulation induces the activation of the Janus family tyrosine kinases JAK1 and JAK3, which associate with IL-2Rβ and γc, respectively. These kinases in turn phosphorylate IL-2Rβ and induce tyrosine phosphorylation of STATs (signal transducers and activators of transcription) and various other downstream targets. The downstream signaling pathways activated by IL-2 also involves mitogen-activated protein kinase and phosphoinositide 3-kinase signaling modules, leading to both mitogenic and anti-apoptotic signals.
Please access this pathway at NetSlim database. NetPath is a collaborative project between PandeyLab at Johns Hopkins University (http://pandeylab.igm.jhmi.edu) and the Institute of Bioinformatics (http://www.ibioinformatics.org). If you use this pathway, please cite the NetPath website until the pathway is published.

Steps of the pathway:
- Il2rg {P} -> Jak3 {P}
- Jak3 {P} -> Ptk2b {P} (IL-2 stimulation leads to a direct physical association of Pyk2 with JAK3 in COS7 cells.)
- Jak3 {P} -> Jak3 {P}
- Jak3 {P} -> Jak1 {P} + Stat5b {P} (Simulation of IL-2 receptor complex induces the phosphorylation and activation of JAK3 which phosphorylate JAK1 in U4A cells.)
- Jak3 {P} -> Stat5a {P}
- Jak3 {P} -> Stat3 {P} (Stimulation of IL-2 receptor complex induces the phosphorylation of STAT3 by JAK3 in 3T3 cells expressing IL-2 receptor subunits.)
- Jak1 {P} -> Il2rb {P} (Stimulation of IL-2 receptor complex induces the phosphorylation and activation of JAK1 which subsequently auguments the phosphorylation of IL-2RB at Tyr 364, Tyr 418 as well as Tyr 536 in COS-1 cells overexpressing JAK1.)
- Jak1 {P} -> Shc1 {P} (Stimulation of IL-2 receptor complex by IL-2 stimulation leads to association of Shc1 with IL-2 receptor beta chain via its PTB domain and subsequent tyrosine phosphorylation of Shc1 by JAK1 in 32D cells.)
- Jak1 {P} -> Lck
- Jak1 {P} -> Pik3r1 {P}
- Shc1 {P} -> Grb2 (IL-6 stimulates rapid phosphorylation of SHC1 at Tyr 427 and its interaction with SH2 domain of GRB2 in DeFew-IL-6R/gp130 cells.)
- Shc1 {P} -> Cbl
- Grb2 -> Gab2 {P}
- Grb2 -> Cbl (IL-2 stimulates the interaction of CBL with SH3 domain of GRB2 in Kit 225 cells.)
- Grb2 -> Sos1 (Stimulation of the IL-2 receptor complex induces the tyrosine phosphorylation of SHC1 and its association with GRB2-SOS1 complex in CTLL2 cells.)
- Grb2 -> Ptpn11 {P} + Crkl
- Gab2 {P} -> Pik3r1 {P} (IL-2 stimulates the phosphorylation dependent interaction between GAB2, GRB2, SHP2 and p85 subunit of PI3k in NK3.3 and Kit225 cells.)
- Gab2 {P} -> Ptpn11 {P}
- Gab2 {P} -> Crkl
- Pik3r1 {P} -> Ptpn11 {P}
- Pik3r1 {P} -> Akt1 {P} (dashed line)
- Ptpn11 {P} -> Stat5b {P} + Stat5a {P}
- Stat5b {P} -> Stat5a (Stimulation of IL-2 receptor complex with IL-2 induces heteromerization of STAT5A and STAT5B and thus leading to their translocation to the nucleus in COS-7 cells and peripherial blood lymphocytes.)
- Stat5b {P} -> Nmi
- Stat5a -> Stat5a {P} [nucleus] (dashed line)
- Akt1 {P} -> Foxo3 (Stimulation of IL-2 receptor complex with IL-2 induces AKT dependent phosphorylation of FOXO3 leading to its rapid inactivation and thereby preventing FOXO3 nuclear translocation in CD4+ T cells.)
- Akt1 {P} -> Mapt (dashed line)
- Mapt -> Rps6kb1 (dashed line)
- Cbl -> Pik3r1 {P} (IL-2 stimulates the interaction of phosphorylated CBL with SH2 domain of p85 subunit of PI3K in Kit 225 cells.)
- Cbl -> Crkl
- Sos1 -> AABR07039356.1 (Hrasl1) (SOS recruitment to the cytoplasmic side of the plasma membrane induces the GDP to GTP exchange and activation of RAS.)
- AABR07039356.1 (Hrasl1) -> Raf1 {P} (Activated RAS binds to RAF1 and leads to the activation of RAF1.)
- Raf1 {P} -> Map2k1 {P} (dashed line; Activation of RAF induces the phosphorylation and activation of MEKs)
- Lck -> Il2rb {P}
- Lck -> Pik3r1 {P} (Stimulation of Il-2 receptor complex leads to the interaction of LCK with P85 subunit of PI3K in HT2 cells. Subsequently, LCK also phosphorylates p85 subunit of PI3K.)
- Stat3 {P} -> Stat3 (Stimulation of IL-2 receptor complex with IL-2 induces homodimerization of STAT3 in T-lymphocytes and natural killer cells.)
- Stat3 -> Stat3 {P} [nucleus] (dashed line)
- Socs3 -| Jak1 {P}
- Fyn {P} -> Pik3r1 {P}
- vesicle is linked to Ligand
- Stat4 {P} -> Stat4 (Stimulation of IL-2 receptor complex with IL-2 induces homomerization of STAT1 in T-lymphocytes and natural killer cells.)
- Stat4 -> Stat3 + Stat4 {P} [nucleus] (Stimulation of IL-2 receptor complex with IL-2 induces the formation of STAT1 and STAT3 heterodimer in T-lymphocytes and natural killer cells.)
- Stat4 -> Stat4 {P} [nucleus] (dashed line)
- Rps6kb2 -> RPS6 (Stimulation of IL-2 receptor complex with IL-2 induces phosphorylation of 40S ribosomal subunit S6 by p70S6 kinase in Kit 225 cells.)
- RPS6 -> AKT dependent (dashed line)
- Map2k2 {P} -> Mapk1 {P} (dashed line)
- Stat5b [nucleus] drives transcription or translation of Ccnd2 RNA [nucleus]
- Stat5b [nucleus] drives transcription or translation of Il2ra [nucleus]
- MAPK3 {P} -> Ras-MAPK cascade (dashed line)

Also drawn, without a connecting line: Fos RNA; Jun RNA; Bcl2 RNA; Myc RNA

Gene products (42): Stat5b, Stat3, Stat4, Mapk1, Akt1, Cbl, Gab2, Map2k2, Shc1, Fyn, Il2, Crkl, Lck, Il2rg, Il2ra, Rps6, Ccnd2, Myc, Fos, Jun, Bcl2, Mapt, Sos1, Raf1, Map2k1, Il2rb, Cish, Foxo3, Grb2, Jak3, MAPK3, Ptk2b, Ptpn11, Rps6kb1, Rps6kb2, Jak1, Stat5a, Syk, Nmi, Socs3, Pik3r1, Hrasl1

Diagram labels: Legend; mRNA; Protein; Enzyme complex; Protein-protein interaction; Leads to through unknown mechanism; Protein - protein dissociation; Positive regulation of gene expression; Negative regulation of gene expression; Auto catalysis; Acetylation; Deacetylation; Phosphorylation; Dephosphorylation; Inhibition; Transport; Induced catalysis; Translocation; Cytoplasm; Nucleus; mediated gene expression; gene expression
References:
- Kandasamy K et al. (2010) NetPath: a public resource of curated signal transduction pathways. Genome Biol. PMID 20067622